A KEGG organism pathway
Organism: Pyrodictium abyssi (Prokaryotes > Archaea > Thermoproteota > Pyrodictium)
Genes are placed on KEGG's reference pathway by orthology. The organism may not use every step.

Reactions:
* Tetrahydrofolate <=> 5,10-Methylenetetrahydrofolate. 5,10-Methylenetetrahydrofolate + Glycine + H2O <=> Tetrahydrofolate + L-Serine (R00945, EC 2.1.2.1). Catalysed by glycine hydroxymethyltransferase: PABY_09290.
* Tetrahydrofolate <=> 5,10-Methylenetetrahydrofolate. [Protein]-S8-aminomethyldihydrolipoyllysine + Tetrahydrofolate <=> Dihydrolipoylprotein + 5,10-Methylenetetrahydrofolate + Ammonia (R04125, EC 2.1.2.10). Catalysed by glycine cleavage system T protein (aminomethyltransferase): gcvT (PABY_15540).
* 5,10-Methylenetetrahydrofolate <=> Tetrahydrofolate. 5,10-Methylenetetrahydrofolate + dUMP + NADPH + H+ <=> Tetrahydrofolate + dTMP + NADP+ (R06613, EC 2.1.1.148). Catalysed by thymidylate synthase (FAD): PABY_15810.
* 5,10-Methenyltetrahydrofolate => Folinic acid. Folinic acid <=> 5,10-Methenyltetrahydrofolate + H2O (R02300, EC 2.1.2.10). Catalysed by glycine cleavage system T protein (aminomethyltransferase): gcvT.
* Folinic acid => 5,10-Methenyltetrahydrofolate. ATP + Folinic acid + H+ <=> ADP + Orthophosphate + 5,10-Methenyltetrahydrofolate (R02301, EC 6.3.3.2). Catalysed by 5-formyltetrahydrofolate cyclo-ligase: PABY_03350.

This pathway is One carbon pool by folate - Pyrodictium abyssi.
KEGG pathway pabi00670
Class: Metabolism > Metabolism of cofactors and vitamins

Modules complete in this genome:
* Methionine degradation (M00035)
* Glycine cleavage system (M00621)
